IMP biosynthesis via salvage pathway in Ammonifex degensii KC4

Class: Purine metabolism. Proteins placed by automatic annotation (unreviewed entries).

Sub-pathway: IMP from hypoxanthine
Step 1 of 1: hypoxanthine phosphoribosyltransferase (EC 2.4.2.8). Genes: Adeg_0886 (C9RCP7)
  IMP + diphosphate = hypoxanthine + 5-phospho-alpha-D-ribose 1-diphosphate [RHEA:17973]
  GMP + diphosphate = guanine + 5-phospho-alpha-D-ribose 1-diphosphate [RHEA:25424]
